Disease: X-linked amelogenesis imperfecta hypoplastic/hypomaturation 2
Species: Mus musculus
Database: Rat Genome Database disease ontology annotations
Description: An amelogenesis imperfecta associated with mutation in a gene in the Xq22-q28 region.
Identifier: DOID:0110059
Synonyms: AIH3; amelogenesis imperfecta 3, hypoplastic type; amelogenesis imperfecta type IE X-linked 2; Atrophodermia reticulata; Atrophodermia reticulata symmetrica faciei; Atrophodermia vermiculata
Parent terms: is a amelogenesis imperfecta; is a syndrome; is a keratosis follicularis; is a Multiple Abnormalities
Evidence codes: ISO sequence orthology

Genes annotated directly (11):
- Phip (pleckstrin homology domain interacting protein): ISO from ClinVar
- Braf (B-Raf proto-oncogene, serine/threonine kinase): ISO from ClinVar PMID:16439621
- Map2k1 (mitogen-activated protein kinase kinase 1): ISO from ClinVar PMID:12370306
- Stxbp1 (syntaxin binding protein 1): ISO from ClinVar PMID:23708187
- Arid1b (AT-rich interaction domain 1B): ISO from ClinVar PMID:22426309
- Sack1h (scaffolding CK1 anchoring protein H): ISO from ClinVar
- Plcg1 (phospholipase C, gamma 1): ISO from ClinVar PMID:25741868
- Csnk2a1 (casein kinase 2, alpha 1 polypeptide): ISO from ClinVar
- Adnp (activity-dependent neuroprotective protein): ISO from ClinVar PMID:25741868
- Dhdds (dehydrodolichyl diphosphate synthase): ISO from ClinVar PMID:28492532
- Mtor (mechanistic target of rapamycin kinase): ISO from ClinVar PMID:23636326
